Glutathione metabolism in Formosa agariphila KMM 3901

Class: Sulfur metabolism. Proteins placed by automatic annotation (unreviewed entries).

Member: glutathione gamma-glutamate hydrolase (EC 3.4.19.13); gamma-glutamyltransferase (EC 2.3.2.2). Genes: BN863_19510 (T2KMH7)
  an S-substituted glutathione + H2O = an S-substituted L-cysteinylglycine + L-glutamate [RHEA:59468]
  an N-terminal (5-L-glutamyl)-[peptide] + an alpha-amino acid = 5-L-glutamyl amino acid + an N-terminal L-alpha-aminoacyl-[peptide] [RHEA:23904]
  glutathione + H2O = L-cysteinylglycine + L-glutamate [RHEA:28807]
